Redox homeostasis > ascorbate-based redox regulation > monodehydroascorbate reductase (MDAR)
Petunia axillaris, MapMan bin assignment (PLAZA 5.0)

Identifier: 10.5.2
Parent bin: Redox homeostasis > ascorbate-based redox regulation

Genes assigned to this bin (3):
- Peaxi162Scf00074g01819
- Peaxi162Scf00129g10129
- Peaxi162Scf00290g00059
